Tryptophan metabolism - Vibrio mediterranei
KEGG pathway vsh00380
Organism: Vibrio mediterranei (Prokaryotes > Bacteria > other Gammaproteobacteria > Vibrio)
Genes are placed on KEGG's reference pathway by orthology. The organism may not use every step.
Class: Metabolism > Amino acid metabolism

## Reactions
L-Tryptophan => Indole. L-Tryptophan + H2O <=> Indole + Pyruvate + Ammonia (R00673, EC 4.1.99.1). Catalysed by tryptophanase: BSZ05_15630, tnaA (BSZ05_23090).
3-Hydroxyanthranilate => Cinnavalininate. 2 3-Hydroxyanthranilate + 4 Oxygen <=> Cinnavalininate + 2 Superoxide + 2 Hydrogen peroxide + 2 H+ (R02670, EC 1.11.1.21, 1.11.1.6). Catalysed by catalase: BSZ05_19540; catalase-peroxidase: BSZ05_24485.
2-Oxoadipate => Glutaryl-CoA. 2-Oxoadipate + CoA + NAD+ <=> Glutaryl-CoA + CO2 + NADH + H+ (R01933, EC 1.2.1.-). Catalysed by dihydrolipoyl dehydrogenase: BSZ05_04125, BSZ05_17780; 2-oxoglutarate dehydrogenase E2 component (dihydrolipoamide succinyltransferase): BSZ05_10300.
Crotonoyl-CoA => (S)-3-Hydroxybutanoyl-CoA. (S)-3-Hydroxybutanoyl-CoA <=> Crotonoyl-CoA + H2O (R03026, EC 4.2.1.17). Catalysed by 3-hydroxyacyl-CoA dehydrogenase / enoyl-CoA hydratase / 3-hydroxybutyryl-CoA epimerase: BSZ05_01580; 3-hydroxyacyl-CoA dehydrogenase / enoyl-CoA hydratase / 3-hydroxybutyryl-CoA epimerase / enoyl-CoA isomerase: BSZ05_06430.
(S)-3-Hydroxybutanoyl-CoA => Acetoacetyl-CoA. (S)-3-Hydroxybutanoyl-CoA + NAD+ <=> Acetoacetyl-CoA + NADH + H+ (R01975, EC 1.1.1.35). Catalysed by 3-hydroxyacyl-CoA dehydrogenase / enoyl-CoA hydratase / 3-hydroxybutyryl-CoA epimerase: BSZ05_01580; 3-hydroxyacyl-CoA dehydrogenase / enoyl-CoA hydratase / 3-hydroxybutyryl-CoA epimerase / enoyl-CoA isomerase: BSZ05_06430.
Acetoacetyl-CoA => Acetyl-CoA. 2 Acetyl-CoA <=> CoA + Acetoacetyl-CoA (R00238, EC 2.3.1.9). Catalysed by acetyl-CoA C-acetyltransferase: BSZ05_13585, BSZ05_14160, BSZ05_21775.
